Organism: Trochodendron aralioides
Source: MapMan bin assignment (PLAZA 5.0)

Subunit XPD (1):
TAR362G0175

Subunit SSL1 (1):
TAR369G0666

Subunit SSL2/XPB (1):
TAR636G0201

Subunit TFB1 (2):
TAR629G3163, TAR627G1185

Subunit TFB2 (1):
TAR627G0710

Subunit TFB4 (1):
TAR628G1424

MapMan bin: DNA damage response > nucleotide excision repair (NER) > multi-functional TFIIh complex > core module
Identifier: 14.6.3.2
Parent bin: DNA damage response > nucleotide excision repair (NER) > multi-functional TFIIh complex
Child terms with annotated genes: DNA damage response > nucleotide excision repair (NER) > multi-functional TFIIh complex > core module > subunit XPD (1); DNA damage response > nucleotide excision repair (NER) > multi-functional TFIIh complex > core module > subunit SSL1 (1); DNA damage response > nucleotide excision repair (NER) > multi-functional TFIIh complex > core module > subunit SSL2/XPB (1); DNA damage response > nucleotide excision repair (NER) > multi-functional TFIIh complex > core module > subunit TFB1 (2); DNA damage response > nucleotide excision repair (NER) > multi-functional TFIIh complex > core module > subunit TFB2 (1); DNA damage response > nucleotide excision repair (NER) > multi-functional TFIIh complex > core module > subunit TFB4 (1)
